N(7)-methylguanine-tRNA biosynthesis in Eggerthia catenaformis OT 569 = DSM 20559

Class: tRNA modification. Proteins placed by automatic annotation (unreviewed entries).

Member: tRNA (guanine(46)-N(7))-methyltransferase (EC 2.1.1.33). Genes: trmB (HMPREF9943_00754, M2Q3Z9)
  guanosine(46) in tRNA + S-adenosyl-L-methionine = N(7)-methylguanosine(46) in tRNA + S-adenosyl-L-homocysteine [RHEA:42708]
